Porphyrin metabolism - Lacticaseibacillus styriensis
KEGG pathway lsb00860
Organism: Lacticaseibacillus styriensis (Prokaryotes > Bacteria > Bacilli > Lacticaseibacillus)
The steps and any description are KEGG's general ones. This genome's genes are matched to them by orthology.
Only part of this genome's gene assignments is listed here.
Class: Metabolism > Metabolism of cofactors and vitamins

Porphyrins are a group of chemical compounds with the backbone ring structure consisting of four linked pyrrole units. Metal complexes of porphyrins, as well as those of corrinoids with the one-carbon shorter ring structure, play important biological roles. They include iron-containing heme, magnesium-containing chlorophyll, nickel-containing coenzyme F430 and cobalt-containing cobamide (such as vitamin B12 coenzyme) as shown in this map.

## Reactions
* Coproporphyrinogen III => Protoporphyrinogen IX. Coproporphyrinogen III + 2 S-Adenosyl-L-methionine <=> Protoporphyrinogen IX + 2 CO2 + 2 L-Methionine + 2 5'-Deoxyadenosine (R06895, EC 1.3.98.3). Catalysed by oxygen-independent coproporphyrinogen III oxidase: hemW (LACSTY_001525).
* Protoporphyrin => Heme. Protoporphyrin + Fe2+ <=> Heme + 2 H+ (R00310, EC 4.98.1.1). Catalysed by protoporphyrin/coproporphyrin ferrochelatase: hemH (LACSTY_001884).
* Coproporphyrin III => Fe-coproporphyrin III. Fe-coproporphyrin III + 2 H+ <=> Coproporphyrin III + Fe2+ (R11329, EC 4.99.1.9). Catalysed by protoporphyrin/coproporphyrin ferrochelatase: hemH.
* Bilirubin beta-diglucuronide => D-Urobilinogen. Bilirubin beta-diglucuronide + 2 H2O + 3 Reduced acceptor <=> D-Urobilinogen + 2 D-Glucuronate + 3 Acceptor (R04979, EC 3.2.1.31). Catalysed by beta-glucuronidase: uidA (LACSTY_000033).
